TCA cycle, glyoxylate bypass in Rhodomicrobium vannielii ATCC 17100

Genome GCF_000166055.1 (Alphaproteobacteria); 1 of 2 orthologous groups present.

- AceB, Malate synthase (COG2225; EC 2.3.3.9): RVAN_RS09620 (WP_013419536.1, 536 aa)
Not found in this genome: AceA (COG2224)
